# Protein homeostasis > ubiquitin-proteasome system > ubiquitin-fold protein conjugation > Cullin-based ubiquitylation complexes > CUL4-DDB1 E3 ubiquitin ligase complexes > substrate adaptor activities

Organism: Zea mays
Source: MapMan bin assignment (PLAZA 5.0)

Protein homeostasis > ubiquitin-proteasome system > ubiquitin-fold protein conjugation > Cullin-based ubiquitylation complexes > CUL4-DDB1 E3 ubiquitin ligase complexes > substrate adaptor activities > substrate adaptor (OZS3) (1):
LOC100280725

Protein homeostasis > ubiquitin-proteasome system > ubiquitin-fold protein conjugation > Cullin-based ubiquitylation complexes > CUL4-DDB1 E3 ubiquitin ligase complexes > substrate adaptor activities > substrate adaptor (ABD1) (4):
LOC100284249, Zm00001eb353130, LOC100272942, LOC103634486

Protein homeostasis > ubiquitin-proteasome system > ubiquitin-fold protein conjugation > Cullin-based ubiquitylation complexes > CUL4-DDB1 E3 ubiquitin ligase complexes > substrate adaptor activities > substrate adaptor (ASG2) (2):
- LOC103631824 (DDB1- and CUL4-associated factor 8)
- Zm00001eb401530

Protein homeostasis > ubiquitin-proteasome system > ubiquitin-fold protein conjugation > Cullin-based ubiquitylation complexes > CUL4-DDB1 E3 ubiquitin ligase complexes > substrate adaptor activities > COP1-SPA substrate adaptor subcomplex (5):
LOC100279342, LOC100286122, LOC100384276, LOC103635349, LOC103636244

Identifier: 19.2.2.8.3.4
Parent bin: Protein homeostasis > ubiquitin-proteasome system > ubiquitin-fold protein conjugation > Cullin-based ubiquitylation complexes > CUL4-DDB1 E3 ubiquitin ligase complexes
Child terms with annotated genes: Protein homeostasis > ubiquitin-proteasome system > ubiquitin-fold protein conjugation > Cullin-based ubiquitylation complexes > CUL4-DDB1 E3 ubiquitin ligase complexes > substrate adaptor activities > substrate adaptor (OZS3) (1); Protein homeostasis > ubiquitin-proteasome system > ubiquitin-fold protein conjugation > Cullin-based ubiquitylation complexes > CUL4-DDB1 E3 ubiquitin ligase complexes > substrate adaptor activities > substrate adaptor (ABD1) (4); Protein homeostasis > ubiquitin-proteasome system > ubiquitin-fold protein conjugation > Cullin-based ubiquitylation complexes > CUL4-DDB1 E3 ubiquitin ligase complexes > substrate adaptor activities > substrate adaptor (ASG2) (2); Protein homeostasis > ubiquitin-proteasome system > ubiquitin-fold protein conjugation > Cullin-based ubiquitylation complexes > CUL4-DDB1 E3 ubiquitin ligase complexes > substrate adaptor activities > COP1-SPA substrate adaptor subcomplex (5)
